FMN biosynthesis in Ethanoligenens harbinense YUAN-3

Class: Cofactor biosynthesis. Proteins placed by automatic annotation (unreviewed entries).

Sub-pathway: FMN from riboflavin (ATP route)
Step 1 of 1: riboflavin kinase (EC 2.7.1.26); FAD synthase (EC 2.7.7.2). Genes: Ethha_2779 (E6U8F2)
  riboflavin + ATP = FMN + ADP + H(+) [RHEA:14357]
  FMN + ATP + H(+) = FAD + diphosphate [RHEA:17237]
